L-phenylalanine biosynthesis in Mycetocola manganoxydans

Class: Amino-acid biosynthesis. Proteins placed by automatic annotation (unreviewed entries).

Sub-pathway: phenylpyruvate from prephenate
Step 1 of 1: prephenate dehydratase (EC 4.2.1.51). Genes: pheA (D9V29_08255, A0A3L6ZTW8)
  prephenate + H(+) = 3-phenylpyruvate + CO2 + H2O [RHEA:21648]
